Organism: Avicennia marina
Source: MapMan bin assignment (PLAZA 5.0)

Genes assigned to this bin (2):
- MSTRG.16841
- MSTRG.20053

MapMan bin: Solute transport > carrier-mediated transport > MOP superfamily > MATE family > metabolite transporter (EDS5)
Identifier: 24.2.4.1.2
Parent bin: Solute transport > carrier-mediated transport > MOP superfamily > MATE family
